Pectin degradation in Clostridium bovifaecis

Class: Glycan metabolism. Proteins placed by automatic annotation (unreviewed entries).

Sub-pathway: 2-dehydro-3-deoxy-D-gluconate from pectin
Step 4 of 5: 5-dehydro-4-deoxy-D-glucuronate isomerase (EC 5.3.1.17). Genes: kduI (GOM49_15125, A0A6I6ERG4), kduI (GOM49_06110, A0A6I6F2R0)
  5-dehydro-4-deoxy-D-glucuronate = 3-deoxy-D-glycero-2,5-hexodiulosonate [RHEA:23896]
